One subsystem of EMBL GEMs Micromonospora carbonacea DSM 43168, a genome-scale metabolic model of Micromonospora carbonacea DSM 43168: 4 reactions and 6 genes.
The model file names no subsystems; reactions are grouped by the subsystem or pathway that their identifiers have in BiGG, VMH, KEGG or MetaCyc, so a group may be only a fragment of its pathway.

- 2-Oxoglutarate + CoA + H+ + Oxidized ferredoxin => CO2 + Succinyl-CoA + Reduced ferredoxin in the cytosol. 2-oxoglutarate synthase (rev) (EC 1.2.7.3), no gene assigned.
- ATP + Bicarbonate + Pyruvate => ADP + H+ + Oxaloacetate + Phosphate in the cytosol. Pyruvate carboxylase (EC 6.4.1.1), encoded by WP_043962514.1 or WP_074472686.1 or (WP_074472686.1 and WP_074475693.1).
- NAD+ + Dihydrolipoamide => H+ + NADH + Lipoamide in the cytosol. Pyruvate dehydrogenase (dihydrolipoamide dehydrogenase) reversible (EC 1.8.1.4), encoded by WP_074474958.1 or (WP_074475563.1 and WP_074476730.1).
- 2-Oxoglutarate + H+ + Lipoamide <=> CO2 + S Succinyldihydrolipoamide in the cytosol. Oxoglutarate dehydrogenase (lipoamide) (EC 1.2.4.2), no gene assigned.

Genes: WP_043962514.1, WP_074472686.1, WP_074475693.1, WP_074474958.1, WP_074475563.1, WP_074476730.1

Subsystem: TCA cycle